EMBL GEMs Nocardiopsis alkaliphila YIM 80379: Oxidative Phosphorylation
Organism: Nocardiopsis alkaliphila YIM 80379
13 reactions and 18 genes.
The model file names no subsystems; reactions are grouped by the subsystem or pathway that their identifiers have in BiGG, VMH, KEGG or MetaCyc, so a group may be only a fragment of its pathway.

reaction | equation | compartment | EC | gene rule | PMID
GLCDpp: Glucose dehydrogenase (ubiquinone-8 as acceptor) (periplasm) | Ubiquinone-8 [cytosol] + D-Glucose [periplasm] + H2O [periplasm] → Ubiquinol-8 [cytosol] + D-Gluconate [periplasm] + H+ [periplasm] | several | - | WP_017604262.1 | -
L_LACD2: L-Lactate dehydrogenase (ubiquinone) | L-Lactate + Ubiquinone-8 → Pyruvate + Ubiquinol-8 | cytosol | 1.1.2.3 | WP_017604328.1 | -
POX: Pyruvate oxidase | H2O + Pyruvate + Ubiquinone-8 → Acetate + CO2 + Ubiquinol-8 | cytosol | - | WP_017602532.1 | -
NADPHQR2: NADPH Quinone Reductase (Ubiquinone-8) | H+ + NADPH + Ubiquinone-8 → NADP+ + Ubiquinol-8 | cytosol | - | WP_017606662.1 | -
NO3R1: Nitrate reductase (Ubiquinol-8) | 2 H+ [cytosol] + Nitrate [cytosol] + Ubiquinol-8 [cytosol] → H2O [cytosol] + Nitrite [cytosol] + Ubiquinone-8 [cytosol] + 2 H+ [extracellular space] | several | - | WP_017602580.1 and WP_017602582.1 and WP_017603665.1 and WP_017603667.1 | -
NTRIR2x: Nitrite Reductase (NADH) | 5 H+ + 3 NADH + Nitrite → 2 H2O + 3 NAD+ + Ammonium | cytosol | 1.7.1.4 | WP_017602798.1 and WP_017602799.1 and WP_017606521.1 | -
QRr | H+ + NADPH + Ubiquinone → NADP+ + Ubiquinol | cytosol | - | WP_017606567.1 | -
TRDR: Thioredoxin reductase (NADPH) | H+ + NADPH + Oxidized thioredoxin → NADP+ + Reduced thioredoxin | cytosol | 1.8.1.9 | WP_017604035.1 or WP_017606829.1 or WP_017606869.1 | -
CYO1a | 2 H+ [cytosol] + 2 Ferricytochrome c [cytosol] + Ubiquinol [cytosol] → 2 H+ [extracellular space] + 2 Ferrocytochrome c C42H53FeN8O6S2 [cytosol] + Ubiquinone [cytosol] | several | - | WP_017605944.1 and WP_017605945.1 and WP_017605946.1 | -
CYO1b | 0.5 O2 + 2 Ferrocytochrome c C42H53FeN8O6S2 → H2O + 2 Ferricytochrome c | cytosol | - | - | -
L_LACD3: L-Lactate dehydrogenase (menaquinone) | L-Lactate + Menaquinone 8 → Menaquinol 8 + Pyruvate | cytosol | 1.1.2.3 | WP_017604328.1 | -
NO3R2: Nitrate reductase (Menaquinol-8) | 2 H+ [cytosol] + Menaquinol 8 [cytosol] + Nitrate [cytosol] → H2O [cytosol] + Menaquinone 8 [cytosol] + Nitrite [cytosol] + 2 H+ [extracellular space] | several | - | WP_017602580.1 and WP_017602582.1 and WP_017603665.1 and WP_017603667.1 | -
TETDHpp1: Tetrathionate Dehydrogenase menaquinone 8  periplasm | Menaquinol 8 [cytosol] + Tetrathionate [periplasm] → Menaquinone 8 [cytosol] + 2 H+ [periplasm] + 2 Thiosulfate [periplasm] | several | - | - | -